Lysine biosynthesis in Oscillibacter sp. CAG:241 & CIM:MAG 164 1 (metagenomic species pangenome msp_0352)
Subsystem of Gut microbiome atlas model msp_0352, a genome-scale metabolic model of Oscillibacter sp. CAG:241 & CIM:MAG 164 1 (metagenomic species pangenome msp_0352). It holds 12 reactions.
The model file names no subsystems; reactions are grouped by the subsystem or pathway that their identifiers have in BiGG, VMH, KEGG or MetaCyc, so a group may be only a fragment of its pathway.

1. L-2-Aminoadipate:2-oxoglutarate aminotransferase (rxn01423), EC 2.6.1.39
   2-Oxoglutarate + L-2-Aminoadipate <-> L-Glutamate + 2-Oxoadipate  (cytosol)

2. Acetyl-L,L-diaminopimelate aminotransferase (rxn03086), EC 2.6.1.-
   2-Oxoglutarate + N-acetyl-LL-2,6-diaminopimelate <-> L-Glutamate + L-2-Acetamido-6-oxopimelate  (cytosol)

3. Acetyl-CoA:L-2,3,4,5-tetrahydrodipicolinate N2-acetyltransferase (rxn03030), EC 2.3.1.89
   H2O + Acetyl-CoA + tetrahydrodipicolinate <-> CoA + L-2-Acetamido-6-oxopimelate  (cytosol)

4. N6-Acetyl-LL-2,6-diaminoheptanedioate amidohydrolase (rxn01972), EC 3.5.1.47
   H2O + N-acetyl-LL-2,6-diaminopimelate -> Acetate + LL-2,6-Diaminopimelate  (cytosol)

5. N-Succinyl-LL-2,6-diaminoheptanedioate amidohydrolase (rxn01973), EC 3.5.1.18
   H2O + N-Succinyl-L-2,6-diaminopimelate <-> Succinate + LL-2,6-Diaminopimelate  (cytosol)

6. LL-2,6-Diaminoheptanedioate 2-epimerase (rxn01974), EC 5.1.1.7
   LL-2,6-Diaminopimelate <-> meso-2,6-Diaminopimelate  (cytosol)

7. meso-2,6-Diaminoheptanedioate carboxy-lyase (rxn00313), EC 4.1.1.20
   H+ + meso-2,6-Diaminopimelate -> CO2 + L-Lysine  (cytosol)

8. UDP-N-acetylmuramoyl-L-alanyl-D-glutamate:meso-2,6- (rxn02011), EC 6.3.2.13
   ATP + meso-2,6-Diaminopimelate + UDP-N-acetylmuramoyl-L-alanyl-D-glutamate -> ADP + Phosphate + H+ + UDP-N-acetylmuramoyl-L-alanyl-D-gamma-glutamyl-meso-2-6-diaminopimelate  (cytosol)

9. UDP-N-acetylmuramoyl-L-alanyl-D-glutamyl-meso-2,6- (rxn03164), EC 6.3.2.10, 6.3.2.15
   ATP + Ala-Ala + UDP-N-acetylmuramoyl-L-alanyl-D-gamma-glutamyl-meso-2-6-diaminopimelate -> ADP + Phosphate + H+ + UDP-N-acetylmuramoyl-L-alanyl-D-glutamyl-6-carboxy-L-lysyl-D-alanyl- D-alanine  (cytosol)

10. 2-Hydroxybutane-1,2,4-tricarboxylate hydro-lyase (rxn02466), EC 4.2.1.36, 4.2.1.79
   Homocitrate <-> H2O + cis-Homoaconitate  (cytosol)

11. Homoisocitrate hydro-lyase (rxn03034), EC 4.2.1.36
   Homoisocitrate <-> H2O + cis-Homoaconitate  (cytosol)

12. 2,3,4,5-Tetrahydrodipicolinate:NADP+ oxidoreductase (rxn02929), EC 1.3.1.26
   NADP + tetrahydrodipicolinate <-> NADPH + H+ + Dihydrodipicolinate  (cytosol)